16bestgem Saccharina latissima FEMALE: procollagen hydroxylation and glycosylation
Organism: Saccharina latissima
3 reactions and 19 genes.

1. collagen proline hydroxylase (1.14.11.2-RXN)
   a [procollagen]-L-proline + 2-oxoglutarate + dioxygen => a [procollagen] trans 4-hyroxy-L-proline + succinate + CO2  (cytosol)
   Genes: (S_latissima_F_contig735_15231_1) or (S_latissima_F_contig657_14331_1) or (S_latissima_F_contig637_14177_1) or (S_latissima_F_contig1204_1612_1) or (S_latissima_F_contig97_17461_1) or (S_latissima_F_contig1168_1323_1) or (S_latissima_F_contig63_14104_1) or (S_latissima_F_contig2676_8337_1) or (S_latissima_F_contig1126_1053_1) or (S_latissima_F_contig1797_5029_1) or (S_latissima_F_contig188_5367_1) or (S_latissima_F_contig568_13418_1) or (S_latissima_F_contig22_6760_1) or (S_latissima_F_contig2382_7464_1) or (S_latissima_F_contig6_13777_1)

2. 2-O-alpha-D-glucopyranosyl-5-O-alpha-D-galactopyranosylhydroxy-L-lysine glucohydrolase (3.2.1.107-RXN)
   a [procollagen]-(5R)-5-O-[α-D-glucosyl-(1→2)-β-D-galactosyl]-5-hydroxy-L-lysine + H2O => a [procollagen]-(5R)-5-O-(β-D-galactosyloxy)-L-lysine + D-glucopyranose  (cytosol)
   Genes: S_latissima_F_contig1865_5324_1

3. UDP galactose-collagen galactosyltransferase (PROCOLLAGEN-GALACTOSYLTRANSFERASE-RXN)
   UDP-α-D-galactose + a [procollagen]-(5R)-5-hydroxy-L-lysine => a [procollagen]-(5R)-5-O-(β-D-galactosyloxy)-L-lysine + H+ + UDP  (cytosol)
   Genes: (S_latissima_F_contig2081_6290_1 and S_latissima_F_contig2081_6291_1) or (S_latissima_F_contig299_9193_1) or (S_latissima_F_contig2081_6290_1)